A KEGG organism pathway
Organism: Azotobacter vinelandii DJ (Prokaryotes > Bacteria > other Gammaproteobacteria > Azotobacter)
Derived from the reference map by orthology, which does not show that the pathway is active here.

Interactions and regulation (reference wiring, genes placed by orthology):
- iscS/nifS activates rhdA/Avin_32980 [TST].
- iscS/nifS activates tusA.
- tusA activates Avin_28120 [tusD].
- Avin_28120 [tusD] activates Avin_28130 [tusC] and Avin_28150 [tusE].
- Avin_28150 [tusE] activates mnmA by binding.
- moaD/Avin_02720 [moaD] binds moeB2/Avin_41450 [moeB].
- moaD/Avin_02720 [moaD] activates moaE.
- iscS/nifS activates moeB2/Avin_41450 [moeB].
- Avin_28140 [tusB] activates Avin_28130 [tusC].
- iscS/nifS activates thiI.

Genes:
- iscS (Avin_40400): Cysteine desulfurase IscS [K04487; EC 2.8.1.7]
- nifS (Avin_01630): Nitrogen fixation cysteine desulfurase, nifS [K04487; EC 2.8.1.7]
- Avin_32980: 3-mercaptopyruvate sulfurtransferase protein [K01011; EC 2.8.1.1, 2.8.1.2]
- rhdA (Avin_07450): Rhodanese [K01011; EC 2.8.1.1, 2.8.1.2]
- tusA (Avin_20060): SirA-like protein, tRNA 2-thiouridine synthesizing protein, TusA [K04085; EC 2.8.1.-]
- Avin_28140: dissimilatory sulfite reductase, DsrH-like protein [K07237]
- Avin_28130: dissimilatory sulfite reductase, DsrF-like protein [K07236]
- Avin_28120: dissimilatory sulfite reductase, DsrE-like protein [K07235; EC 2.8.1.-]
- Avin_28150: dissimilatory sulfite reductase, DsrC-like protein [K11179; EC 2.8.1.-]
- mnmA (Avin_28360): tRNA (5-methylaminomethyl-2-thiouridylate)-methyltransferase [K00566; EC 2.8.1.13]
- moaE (Avin_11280): Molybdopterin converting factor, large subunit [K03635; EC 2.8.1.12]
- Avin_35520: Molybdenum cofactor biosynthesis protein [K03639; EC 4.1.99.22]
- moaA (Avin_30330): molybdenum cofactor biosynthesis protein A [K03639; EC 4.1.99.22]
- moaA (Avin_03850): molybdenum cofactor biosynthesis protein A [K03639; EC 4.1.99.22]
- moaD (Avin_11270): Molybdopterin converting factor, small subunit [K03636]
- Avin_02720: molybdopterin biosythesis protein, MoaD [K03636]
- Avin_41450: molybdopterin biosynthesis protein MoeB [K21029; EC 2.7.7.80]
- moeB2 (Avin_02700): Molybdopterin biosynthesis protein, MoeB [K21147; EC 2.7.7.80, 2.7.7.-, 2.8.1.11, 2.8.1.-]
- moaC (Avin_11260): molybdenum cofactor biosynthesis protein C [K03637; EC 4.6.1.17]
- moaB (Avin_14120): molybdenum cofactor biosynthesis protein B [K03638; EC 2.7.7.75]
- thiI (Avin_45840): thiamine biosynthesis/tRNA modification protein ThiI [K03151; EC 2.8.1.4]
- Avin_02970: thiamine biosynthesis protein ThiS [K03154]

The pathway described above: Sulfur relay system - Azotobacter vinelandii DJ
KEGG pathway avn04122
Class: Genetic Information Processing > Folding, sorting and degradation

Ubiquitin and ubiquitin-like proteins (Ubls) are signalling messengers that control many cellular functions, such as cell proliferation, apoptosis, and DNA repair. It is suggested that Ub-protein modification evolved from prokaryotic sulfurtransfer systems. Molybdenum cofactor (Moco) and thiamin are sulfur-containing cofactors whose biosynthesis includes a key sulfur transfer step that uses unique sulfur carrier proteins, MoaD and ThiS. Ubiquitin, MoaD, and ThiS are all structurally related proteins whose C-termini are activated through adenylation by homologous E1-like enzymes. s2T biosynthesis may share similar chemistry with Moco and thiamin synthesis. In Saccharomyces cerevisiae, Urm1 and Uba4 function as part of a ubl protein conjugation system, though they have sequence homology to bacterial sulfur-transfer enzymes and the ability to function in sulfur transfer.
